# Cell wall organisation > cutin and suberin > cuticular lipid formation > fatty acyl omega-hydroxylase (CYP86A)

Organism: Beta vulgaris
Source: MapMan bin assignment (PLAZA 5.0)

Genes assigned to this bin (2):
- EL10Ac5g12791
- EL10Ac7g16133

Identifier: 21.9.1.1
Parent bin: Cell wall organisation > cutin and suberin > cuticular lipid formation
